Organism: Candidatus Thiodiazotropha endoloripes. Proteins placed by automatic annotation (unreviewed entries).

Member. Genes: A3196_07045 (A0A1E2UPT1)
  apo-[aryl-carrier protein] + CoA = holo-[aryl-carrier protein] + adenosine 3',5'-bisphosphate + H(+) [RHEA:48404]
  apo-[peptidyl-carrier protein] + CoA = holo-[peptidyl-carrier protein] + adenosine 3',5'-bisphosphate + H(+) [RHEA:46228]

Pathway: enterobactin biosynthesis (siderophore biosynthesis) in Candidatus Thiodiazotropha endoloripes.
